Sulfate assimilation in Mycena sanguinolenta

Class: Sulfur metabolism. Proteins placed by automatic annotation (unreviewed entries).

Member: adenylyl-sulfate kinase (EC 2.7.1.25). Genes: MSAN_00047900 (A0A8H6ZFC1)
  adenosine 5'-phosphosulfate + ATP = 3'-phosphoadenylyl sulfate + ADP + H(+) [RHEA:24152]
